A KEGG organism pathway
Organism: Photobacterium ganghwense (Prokaryotes > Bacteria > other Gammaproteobacteria > Photobacterium)
Derived from the reference map by orthology, which does not show that the pathway is active here.
Only part of this genome's gene assignments is listed here.

Interactions and regulation (reference wiring, genes placed by orthology):
C18G peptide activates FH974_10330 [phoQ].
FH974_10330 [phoQ] activates FH974_10325 [phoP].
cpxA activates FH974_00880 [cpxR].
FH974_00880 [cpxR] induces expression of FH974_14520 [amiABC], FH974_01730 [degP]/FH974_16510 [degP], FH974_15795 [dsbA] and FH974_12095 [PPIA].
FH974_06745 [acrA]/FH974_15605 [acrA] binds tolC.
lpxA activates KDO2-lipid A.

Genes:
lpxA (FH974_03130): acyl-ACP--UDP-N-acetylglucosamine O-acyltransferase [K00677; EC 2.3.1.129]
FH974_14520: N-acetylmuramoyl-L-alanine amidase [K01448; EC 3.5.1.28]
FH974_06745: efflux RND transporter periplasmic adaptor subunit [K03585]
FH974_15605: efflux RND transporter periplasmic adaptor subunit [K03585]
FH974_15795: thiol:disulfide interchange protein DsbA/DsbL [K03673; EC 1.8.4.15]
FH974_16515: phosphoethanolamine--lipid A transferase [K03760; EC 2.7.8.43]
FH974_16690: phosphoethanolamine--lipid A transferase [K03760; EC 2.7.8.43]
FH974_12095: peptidylprolyl isomerase [K03767; EC 5.2.1.8]
FH974_01730: Do family serine endopeptidase [K04771; EC 3.4.21.107]
FH974_16510: trypsin-like peptidase domain-containing protein [K04771; EC 3.4.21.107]
FH974_10330: ATPase [K07637; EC 2.7.13.3]
cpxA (FH974_00875): envelope stress sensor histidine kinase CpxA [K07640; EC 2.7.13.3]
FH974_10325: response regulator [K07660]
FH974_00880: response regulator [K07662]
tolC (FH974_13670): outer membrane channel protein TolC [K12340]
sapA (FH974_05550): cationic peptide transport system substrate-binding protein [K19226]
sapC (FH974_05540): cationic peptide transport system permease protein [K19228]

Name of this pathway: Cationic antimicrobial peptide (CAMP) resistance - Photobacterium ganghwense
KEGG pathway pgh01503
Class: Human Diseases > Drug resistance: antimicrobial

Cationic antimicrobial peptides (CAMPs) play an important role in host defense against microbial infection and are key components of the innate immune response. These are found among all classes of life ranging from prokaryotes to humans. In addition to the natural peptides, thousands of synthetic variants have been produced. CAMPs weaken the integrity of the bacterial inner and outer membranes and subsequently kill bacterial cells. On the other hand, bacteria have developed a number of mechanisms against CAMPs. These resistance mechanisms include decreased affinity to CAMPs by substitution of anionic cell surface constituents with cationic molecules; biosynthesis and crosslinking of cell envelope components; external trapping mechanisms that bind or neutralize the CAMPs by direct secretion of proteins, or the release of CAMPs binding molecules from the host cell surface; membrane efflux pumps; and production of peptidases.
